Cysteine Metabolism in Pseudohongiella spirulinae KCTC 32221
Subsystem of EMBL GEMs Pseudohongiella spirulinae KCTC 32221, a genome-scale metabolic model of Pseudohongiella spirulinae KCTC 32221. It holds 11 reactions and 17 genes.
The model file names no subsystems; reactions are grouped by the subsystem or pathway that their identifiers have in BiGG, VMH, KEGG or MetaCyc, so a group may be only a fragment of its pathway.

- Cys-Gly + H2O -> L-Cysteine + Glycine in the cytosol. Alanyl aminopeptidase (cys-gly) (EC 3.4.13.18), encoded by WP_058021336.1 or WP_058021369.1 or WP_058023255.1 or WP_082627991.1.
- L-Cysteine -> L-Alanine + Sulfur in the cytosol. Cysteine desulfurase, encoded by WP_058021369.1.
- ATP + GTP + H2O + Sulfate -> Adenosine 5'-phosphosulfate + GDP + Phosphate + Diphosphate in the cytosol. Sulfate adenyltransferase (EC 2.7.7.4), encoded by WP_058022517.1 or (WP_058021202.1 and WP_058023323.1).
- Adenosine 5'-phosphosulfate + ATP -> ADP + H+ + 3'-Phosphoadenylyl sulfate in the cytosol. Adenylyl-sulfate kinase (EC 2.7.1.25), encoded by WP_058021861.1 or WP_082628061.1.
- 3'-Phosphoadenylyl sulfate + Reduced thioredoxin -> 2 H+ + Adenosine 3',5'-bisphosphate + Sulfite + Oxidized thioredoxin in the cytosol. Phosphoadenylyl-sulfate reductase (thioredoxin) (EC 1.8.4.8), encoded by WP_058020620.1 or WP_058023015.1.
- H2O + Adenosine 3',5'-bisphosphate -> AMP + Phosphate in the cytosol. 3',5'-bisphosphate nucleotidase (EC 3.1.3.7), encoded by WP_058021803.1.
- Glutaredoxin (reduced) + 3'-Phosphoadenylyl sulfate -> Glutaredoxin (oxidized) + 2 H+ + Adenosine 3',5'-bisphosphate + Sulfite in the cytosol. Phosphoadenylyl-sulfate reductase (glutaredoxin) (EC 1.8.4.8), encoded by WP_058021513.1.
- Acetyl-CoA + L-Serine <-> O-Acetyl-L-serine + CoA in the cytosol. Serine O-acetyltransferase (EC 2.3.1.30), encoded by WP_058022216.1 or WP_082628210.1.
- O-Acetyl-L-serine + Hydrogen sulfide -> Acetate + L-Cysteine + H+ in the cytosol. Cysteine synthase (EC 2.5.1.65), encoded by WP_058021701.1.
- O-Acetyl-L-serine + Thiosulfate -> Acetate + S-Sulfo-L-cysteine in the cytosol. O-acetyl-L-serine sulfhydrylase (EC 2.5.1.47), encoded by WP_058021701.1 or WP_082628049.1.
- 2 Reduced glutathione + S-Sulfo-L-cysteine -> L-Cysteine + Oxidized glutathione + H+ + Sulfite in the cytosol. S-sulfo-L-cysteine sulfite lyase, no gene assigned.

Genes: WP_058021861.1, WP_082628061.1, WP_058021336.1, WP_058021369.1, WP_058023255.1, WP_082627991.1, WP_058021803.1, WP_058021701.1, WP_058020620.1, WP_058023015.1, WP_058021513.1, WP_058022517.1, WP_058021202.1, WP_058023323.1, WP_058022216.1, WP_082628210.1, WP_082628049.1